IMP biosynthesis via de novo pathway in Saccharothrix ecbatanensis

Class: Purine metabolism. Proteins placed by automatic annotation (unreviewed entries).

Sub-pathway: IMP from 5-formamido-1-(5-phospho-D-ribosyl)imidazole-4-carboxamide
Step 1 of 1: IMP cyclohydrolase (EC 3.5.4.10); phosphoribosylaminoimidazolecarboxamide formyltransferase (EC 2.1.2.3). Genes: purH (F4560_005863, A0A7W9M3I9)
  IMP + H2O = 5-formamido-1-(5-phospho-D-ribosyl)imidazole-4-carboxamide [RHEA:18445]
  (6R)-10-formyltetrahydrofolate + 5-amino-1-(5-phospho-beta-D-ribosyl)imidazole-4-carboxamide = 5-formamido-1-(5-phospho-D-ribosyl)imidazole-4-carboxamide + (6S)-5,6,7,8-tetrahydrofolate [RHEA:22192]

Sub-pathway: N(1)-(5-phospho-D-ribosyl)glycinamide from 5-phospho-alpha-D-ribose 1-diphosphate
Step 1 of 2: amidophosphoribosyltransferase (EC 2.4.2.14). Genes: purF (F4560_006261, A0A7W9HQD1)
  5-phospho-beta-D-ribosylamine + L-glutamate + diphosphate = 5-phospho-alpha-D-ribose 1-diphosphate + L-glutamine + H2O [RHEA:14905]
Step 2 of 2: phosphoribosylamine--glycine ligase (EC 6.3.4.13). Genes: purD (F4560_006310, A0A7W9HQD3)
  5-phospho-beta-D-ribosylamine + glycine + ATP = N(1)-(5-phospho-beta-D-ribosyl)glycinamide + ADP + phosphate + H(+) [RHEA:17453]

Sub-pathway: N(2)-formyl-N(1)-(5-phospho-D-ribosyl)glycinamide from N(1)-(5-phospho-D-ribosyl)glycinamide (10-formyl THF route)
Step 1 of 1: phosphoribosylglycinamide formyltransferase 1 (EC 2.1.2.2). Genes: purN (F4560_005864, A0A7W9M3J2)
  N(1)-(5-phospho-beta-D-ribosyl)glycinamide + (6R)-10-formyltetrahydrofolate = N(2)-formyl-N(1)-(5-phospho-beta-D-ribosyl)glycinamide + (6S)-5,6,7,8-tetrahydrofolate + H(+) [RHEA:15053]

Sub-pathway: 5-amino-1-(5-phospho-D-ribosyl)imidazole from N(2)-formyl-N(1)-(5-phospho-D-ribosyl)glycinamide
Step 1 of 2: phosphoribosylformylglycinamidine synthase (EC 6.3.5.3). Genes: purL (F4560_006281, A0A7W9HR49), purS (F4560_006283, A0A7W9M3Y0)
  N(2)-formyl-N(1)-(5-phospho-beta-D-ribosyl)glycinamide + L-glutamine + ATP + H2O = 2-formamido-N(1)-(5-O-phospho-beta-D-ribosyl)acetamidine + L-glutamate + ADP + phosphate + H(+) [RHEA:17129]
Step 1 of 2: phosphoribosylformylglycinamidine synthase (EC 6.3.5.3); glutaminase (EC 3.5.1.2). Genes: purQ (F4560_006282, A0A7W9HRB7)
  N(2)-formyl-N(1)-(5-phospho-beta-D-ribosyl)glycinamide + L-glutamine + ATP + H2O = 2-formamido-N(1)-(5-O-phospho-beta-D-ribosyl)acetamidine + L-glutamate + ADP + phosphate + H(+) [RHEA:17129]
  L-glutamine + H2O = L-glutamate + NH4(+) [RHEA:15889]
Step 2 of 2: phosphoribosylformylglycinamidine cyclo-ligase (EC 6.3.3.1). Genes: purM (F4560_006260, A0A7W9HQ95)
  2-formamido-N(1)-(5-O-phospho-beta-D-ribosyl)acetamidine + ATP = 5-amino-1-(5-phospho-beta-D-ribosyl)imidazole + ADP + phosphate + H(+) [RHEA:23032]

Sub-pathway: 5-amino-1-(5-phospho-D-ribosyl)imidazole-4-carboxylate from 5-amino-1-(5-phospho-D-ribosyl)imidazole (N5-CAIR route)
Step 1 of 2: 5-(carboxyamino)imidazole ribonucleotide synthase (EC 6.3.4.18). Genes: purK (F4560_005705, A0A7W9HP87)
  5-amino-1-(5-phospho-beta-D-ribosyl)imidazole + hydrogencarbonate + ATP = 5-carboxyamino-1-(5-phospho-D-ribosyl)imidazole + ADP + phosphate + 2 H(+) [RHEA:19317]
Step 2 of 2: 5-(carboxyamino)imidazole ribonucleotide mutase (EC 5.4.99.18). Genes: purE (F4560_005704, A0A7W9HPP2)
  5-carboxyamino-1-(5-phospho-D-ribosyl)imidazole + H(+) = 5-amino-1-(5-phospho-D-ribosyl)imidazole-4-carboxylate [RHEA:13193]

Sub-pathway: 5-amino-1-(5-phospho-D-ribosyl)imidazole-4-carboxamide from 5-amino-1-(5-phospho-D-ribosyl)imidazole-4-carboxylate
Step 1 of 2: phosphoribosylaminoimidazolesuccinocarboxamide synthase (EC 6.3.2.6). Genes: purC (F4560_006288, A0A7W9HQH2)
  5-amino-1-(5-phospho-D-ribosyl)imidazole-4-carboxylate + L-aspartate + ATP = (2S)-2-[5-amino-1-(5-phospho-beta-D-ribosyl)imidazole-4-carboxamido]succinate + ADP + phosphate + 2 H(+) [RHEA:22628]
Step 2 of 2: adenylosuccinate lyase (EC 4.3.2.2). Genes: F4560_006293 (A0A7W9HQQ4)
  N(6)-(1,2-dicarboxyethyl)-AMP = fumarate + AMP [RHEA:16853]
  (2S)-2-[5-amino-1-(5-phospho-beta-D-ribosyl)imidazole-4-carboxamido]succinate = 5-amino-1-(5-phospho-beta-D-ribosyl)imidazole-4-carboxamide + fumarate [RHEA:23920]

Sub-pathway: formate from 10-formyl-5,6,7,8-tetrahydrofolate
Step 1 of 1: formyltetrahydrofolate deformylase (EC 3.5.1.10). Genes: purU (F4560_006144, A0A7W9HQL8)
  (6R)-10-formyltetrahydrofolate + H2O = (6S)-5,6,7,8-tetrahydrofolate + formate + H(+) [RHEA:19833]
